Glycolysis in Azospirillum lipoferum

Class: Carbohydrate degradation. Proteins placed by automatic annotation (unreviewed entries).

Sub-pathway: D-glyceraldehyde 3-phosphate and glycerone phosphate from D-glucose
Step 2 of 4: glucose-6-phosphate isomerase (EC 5.3.1.9). Genes: pgi (FZ942_07825, A0A5A9GT70)
  alpha-D-glucose 6-phosphate = beta-D-fructose 6-phosphate [RHEA:11816]
Step 3 of 4: 6-phosphofructokinase (EC 2.7.1.11). Genes: pfkA (FZ942_05820, A0A5A9GVV8)
  beta-D-fructose 6-phosphate + ATP = beta-D-fructose 1,6-bisphosphate + ADP + H(+) [RHEA:16109]
Step 4 of 4: fructose-bisphosphate aldolase (EC 4.1.2.13). Genes: FZ942_32235 (A0A5A9G5U8)
  beta-D-fructose 1,6-bisphosphate = D-glyceraldehyde 3-phosphate + dihydroxyacetone phosphate [RHEA:14729]

Sub-pathway: D-glyceraldehyde 3-phosphate from glycerone phosphate
Step 1 of 1: triose-phosphate isomerase (EC 5.3.1.1). Genes: tpiA (FZ942_24045, A0A5A9GIG8)
  D-glyceraldehyde 3-phosphate = dihydroxyacetone phosphate [RHEA:18585]

Sub-pathway: pyruvate from D-glyceraldehyde 3-phosphate
Step 2 of 5: phosphoglycerate kinase (EC 2.7.2.3). Genes: pgk (FZ942_01955, A0A5A9GVS4)
  (2R)-3-phosphoglycerate + ATP = (2R)-3-phospho-glyceroyl phosphate + ADP [RHEA:14801]
Step 3 of 5: phosphoglycerate mutase (2,3-diphosphoglycerate-dependent) (EC 5.4.2.11); phosphoglycerate mutase (2,3-diphosphoglycerate-independent) (EC 5.4.2.12). Genes: gpmA (FZ942_27235, A0A5A9GDF6), gpmI (FZ942_03240, A0A5A9GUH3)
  (2R)-2-phosphoglycerate = (2R)-3-phosphoglycerate [RHEA:15901]
Step 4 of 5: phosphopyruvate hydratase (EC 4.2.1.11). Genes: eno (FZ942_25285, A0A5A9GFF0), eno (FZ942_13760, A0A5A9GPF0)
  (2R)-2-phosphoglycerate = phosphoenolpyruvate + H2O [RHEA:10164]
Step 5 of 5: pyruvate kinase (EC 2.7.1.40). Genes: pyk (FZ942_28015, A0A5A9GDA8), pyk (FZ942_18550, A0A5A9GK27), pyk (FZ942_11565, A0A5A9GSX5)
  pyruvate + ATP = phosphoenolpyruvate + ADP + H(+) [RHEA:18157]
